Organism: Quercus lobata
Source: MapMan bin assignment (PLAZA 5.0)

Genes assigned to this bin (2):
- QL01p052138
- LOC115963991 (acetolactate synthase small subunit 2, chloroplastic)

MapMan bin: Amino acid metabolism > biosynthesis > aspartate family > aspartate-derived amino acids > isoleucine > acetolactate synthase complex > regulatory subunit
Identifier: 4.1.2.2.8.3.2
Parent bin: Amino acid metabolism > biosynthesis > aspartate family > aspartate-derived amino acids > isoleucine > acetolactate synthase complex
